# Terpenoid backbone biosynthesis - Rhodovulum sulfidophilum
KEGG pathway rsu00900
Organism: Rhodovulum sulfidophilum (Prokaryotes > Bacteria > Alphaproteobacteria > Rhodovulum)
Projected from a reference pathway through KEGG orthologs, so not all of it need apply to this organism.
Class: Metabolism > Metabolism of terpenoids and polyketides

C5 isoprenoid biosynthesis, non-mevalonate pathway (module M00096, complete in this genome)
Step 1: D-Glyceraldehyde 3-phosphate + Pyruvate <=> 1-Deoxy-D-xylulose 5-phosphate. Pyruvate + D-Glyceraldehyde 3-phosphate <=> 1-Deoxy-D-xylulose 5-phosphate + CO2 (R05636, EC 2.2.1.7). Catalysed by 1-deoxy-D-xylulose-5-phosphate synthase: dxs1 (NHU_03965), dxs2 (NHU_04297).
Step 2: 1-Deoxy-D-xylulose 5-phosphate => 2-C-Methyl-D-erythritol 4-phosphate. 2-C-Methyl-D-erythritol 4-phosphate + NADP+ <=> 1-Deoxy-D-xylulose 5-phosphate + NADPH + H+ (R05688, EC 1.1.1.267). Catalysed by 1-deoxy-D-xylulose-5-phosphate reductoisomerase: dxr (NHU_02088).
Step 3: 2-C-Methyl-D-erythritol 4-phosphate => 4-(Cytidine 5'-diphospho)-2-C-methyl-D-erythritol. 2-C-Methyl-D-erythritol 4-phosphate + CTP <=> 4-(Cytidine 5'-diphospho)-2-C-methyl-D-erythritol + Diphosphate (R05633, EC 2.7.7.60). Catalysed by 2-C-methyl-D-erythritol 4-phosphate cytidylyltransferase / 2-C-methyl-D-erythritol 2,4-cyclodiphosphate synthase: ispDF (NHU_02133).
Step 4: 4-(Cytidine 5'-diphospho)-2-C-methyl-D-erythritol => 2-Phospho-4-(cytidine 5'-diphospho)-2-C-methyl-D-erythritol. 4-(Cytidine 5'-diphospho)-2-C-methyl-D-erythritol + ATP <=> 2-Phospho-4-(cytidine 5'-diphospho)-2-C-methyl-D-erythritol + ADP (R05634, EC 2.7.1.148). Catalysed by 4-diphosphocytidyl-2-C-methyl-D-erythritol kinase: ispE (NHU_02830).
Step 5: 2-Phospho-4-(cytidine 5'-diphospho)-2-C-methyl-D-erythritol => 2-C-Methyl-D-erythritol 2,4-cyclodiphosphate. 2-Phospho-4-(cytidine 5'-diphospho)-2-C-methyl-D-erythritol <=> 2-C-Methyl-D-erythritol 2,4-cyclodiphosphate + CMP (R05637, EC 4.6.1.12). Catalysed by 2-C-methyl-D-erythritol 4-phosphate cytidylyltransferase / 2-C-methyl-D-erythritol 2,4-cyclodiphosphate synthase: ispDF.
Step 6: 2-C-Methyl-D-erythritol 2,4-cyclodiphosphate => 1-Hydroxy-2-methyl-2-butenyl 4-diphosphate. 2-C-Methyl-D-erythritol 2,4-cyclodiphosphate + 2 Reduced ferredoxin <=> 1-Hydroxy-2-methyl-2-butenyl 4-diphosphate + H2O + 2 Oxidized ferredoxin (R08689, EC 1.17.7.1). Catalysed by (E)-4-hydroxy-3-methylbut-2-enyl-diphosphate synthase: ispG (NHU_02971). Alternatively: 1-Hydroxy-2-methyl-2-butenyl 4-diphosphate + H2O + Oxidized flavodoxin <=> 2-C-Methyl-D-erythritol 2,4-cyclodiphosphate + Reduced flavodoxin (R10859, EC 1.17.7.3). Catalysed by (E)-4-hydroxy-3-methylbut-2-enyl-diphosphate synthase: ispG.
Step 7: 1-Hydroxy-2-methyl-2-butenyl 4-diphosphate => Isopentenyl diphosphate. 1-Hydroxy-2-methyl-2-butenyl 4-diphosphate + 2 Reduced ferredoxin + 2 H+ <=> Isopentenyl diphosphate + 2 Oxidized ferredoxin + H2O (R05884, EC 1.17.7.4). Catalysed by 4-hydroxy-3-methylbut-2-en-1-yl diphosphate reductase: ispH (NHU_03853).
Step 8: Isopentenyl diphosphate <=> Dimethylallyl diphosphate (R01123, EC 5.3.3.2). Catalysed by isopentenyl-diphosphate Delta-isomerase: NHU_00204.

C10-C20 isoprenoid biosynthesis, bacteria (module M00364, complete in this genome)
Step 1: Dimethylallyl diphosphate + Isopentenyl diphosphate => Geranyl diphosphate. Dimethylallyl diphosphate + Isopentenyl diphosphate <=> Diphosphate + Geranyl diphosphate (R01658, EC 2.5.1.1). Catalysed by farnesyl diphosphate synthase: NHU_03966; geranylgeranyl diphosphate synthase, type II: crtE (NHU_04284).
Step 2: Geranyl diphosphate + Isopentenyl diphosphate => trans,trans-Farnesyl diphosphate. Geranyl diphosphate + Isopentenyl diphosphate <=> Diphosphate + trans,trans-Farnesyl diphosphate (R02003, EC 2.5.1.10). Catalysed by farnesyl diphosphate synthase: NHU_03966; geranylgeranyl diphosphate synthase, type II: crtE.
Step 3: trans,trans-Farnesyl diphosphate + Isopentenyl diphosphate => Geranylgeranyl diphosphate. trans,trans-Farnesyl diphosphate + Isopentenyl diphosphate <=> Diphosphate + Geranylgeranyl diphosphate (R02061, EC 2.5.1.29). Catalysed by geranylgeranyl diphosphate synthase, type II: crtE.

C5 isoprenoid biosynthesis, mevalonate pathway (module M00095, partly present)
Step 1: Acetyl-CoA <=> Acetoacetyl-CoA. 2 Acetyl-CoA <=> CoA + Acetoacetyl-CoA (R00238, EC 2.3.1.9). Catalysed by acetyl-CoA C-acetyltransferase: NHU_01235, NHU_01517, NHU_02822, NHU_03346, bktB (NHU_04300), phbA (NHU_04472).
Step 2: Acetoacetyl-CoA + Acetyl-CoA => (S)-3-Hydroxy-3-methylglutaryl-CoA. Reaction R01978. No gene is listed for this step.
Step 3: (S)-3-Hydroxy-3-methylglutaryl-CoA => (R)-Mevalonate. Reaction R02082. No gene is listed for this step.
Step 4: (R)-Mevalonate => (R)-5-Phosphomevalonate. ATP + (R)-Mevalonate <=> ADP + (R)-5-Phosphomevalonate (R02245, EC 2.7.1.36). Catalysed by mevalonate kinase: NHU_01018, NHU_01019.
Step 5: (R)-5-Phosphomevalonate => (R)-5-Diphosphomevalonate. Reaction R03245. No gene is listed for this step.
Step 6: (R)-5-Diphosphomevalonate => Isopentenyl diphosphate. ATP + (R)-5-Diphosphomevalonate <=> ADP + Orthophosphate + Isopentenyl diphosphate + CO2 (R01121, EC 4.1.1.33). Catalysed by diphosphomevalonate decarboxylase: mvaD (NHU_01020).
Step 7: Isopentenyl diphosphate <=> Dimethylallyl diphosphate. Reaction R01123 (NHU_00204), as in step 8 of module M00096.

Further reactions
* (S)-3-Hydroxy-3-methylglutaryl-CoA <=> (R)-Mevalonate. (R)-Mevalonate + CoA + 2 NAD+ <=> (S)-3-Hydroxy-3-methylglutaryl-CoA + 2 NADH + 2 H+ (R02081, EC 1.1.1.88). Catalysed by hydroxymethylglutaryl-CoA reductase: NHU_01014.
* 1-Hydroxy-2-methyl-2-butenyl 4-diphosphate => Dimethylallyl diphosphate. Dimethylallyl diphosphate + 2 Oxidized ferredoxin + H2O <=> 1-Hydroxy-2-methyl-2-butenyl 4-diphosphate + 2 Reduced ferredoxin + 2 H+ (R08210, EC 1.17.7.4). Catalysed by 4-hydroxy-3-methylbut-2-en-1-yl diphosphate reductase: ispH.
* trans,trans-Farnesyl diphosphate => di-trans,poly-cis-Undecaprenyl diphosphate. trans,trans-Farnesyl diphosphate + 8 Isopentenyl diphosphate <=> di-trans,poly-cis-Undecaprenyl diphosphate + 8 Diphosphate (R06447, EC 2.5.1.31). Catalysed by undecaprenyl diphosphate synthase: uppS (NHU_02090).
* trans,trans-Farnesyl diphosphate => all-trans-Octaprenyl diphosphate. trans,trans-Farnesyl diphosphate + 5 Isopentenyl diphosphate <=> all-trans-Octaprenyl diphosphate + 5 Diphosphate (R09248, EC 2.5.1.90). Catalysed by octaprenyl-diphosphate synthase: NHU_02828.
* Geranylgeranyl diphosphate => Phytyl diphosphate. Geranylgeranyl diphosphate + 3 H+ + 3 NADPH <=> Phytyl diphosphate + 3 NADP+ (R02063, EC 1.3.1.83). Catalysed by geranylgeranyl diphosphate/geranylgeranyl-bacteriochlorophyllide a reductase: NHU_00205.

Modules complete in this genome
* C10-C20 isoprenoid biosynthesis, bacteria (M00364)
* C5 isoprenoid biosynthesis, non-mevalonate pathway (M00096)
